# 5 > 1 > 7 > 1 > 2

Organism: Solanum tuberosum
Source: MapMan bin assignment (Mercator4 v7, UniTato)

Genes assigned to this bin (10):
LOC102605483, Soltu.DM.01G035420, Soltu.DM.03G021890, Soltu.DM.04G032930, Soltu.DM.05G001010, Soltu.DM.06G002230, Soltu.DM.06G014030, Soltu.DM.06G033760, Soltu.DM.09G017930, Soltu.DM.12G002810

Identifier: 5.1.7.1.2
Parent bin: 5 > 1 > 7 > 1
